Organism: Cyclonatronum proteinivorum. Proteins placed by automatic annotation (unreviewed entries).

Other members. Genes: CYPRO_2410 (A0A345UMF0)

Pathway: UDP-alpha-D-xylose biosynthesis (nucleotide-sugar biosynthesis) in Cyclonatronum proteinivorum.
